Cell cycle organisation > organelle division > plastid division > FtsZ ring placement > assembly regulator (ARC6)
Daucus carota, MapMan bin assignment (PLAZA 5.0)

Identifier: 13.6.1.2.5
Parent bin: Cell cycle organisation > organelle division > plastid division > FtsZ ring placement

Genes assigned to this bin (2):
- DCAR_013850
- DCAR_017505
